Urea cycle in Cordyceps javanica

Class: Nitrogen metabolism. Proteins placed by automatic annotation (unreviewed entries).

Sub-pathway: L-ornithine and urea from L-arginine
Step 1 of 1: arginase (EC 3.5.3.1). Genes: IF1G_08264 (A0A545VSZ8)
  L-arginine + H2O = urea + L-ornithine [RHEA:20569]
